5-phospho-alpha-D-ribose 1-diphosphate biosynthesis in Sulfurovum lithotrophicum

Class: Metabolic intermediate biosynthesis. Proteins placed by automatic annotation (unreviewed entries).

Sub-pathway: 5-phospho-alpha-D-ribose 1-diphosphate from D-ribose 5-phosphate (route I)
Step 1 of 1: ribose-phosphate diphosphokinase (EC 2.7.6.1). Genes: prs (YH65_04015, A0A7U4M0J1)
  D-ribose 5-phosphate + ATP = 5-phospho-alpha-D-ribose 1-diphosphate + AMP + H(+) [RHEA:15609]
